AGORA2 Delftia acidovorans CCUG 15835: genome-scale metabolic model of Delftia acidovorans CCUG 15835 (version 2.01)
AGORA2 reconstructs the metabolism of human-associated microbes: drafts from KBase/ModelSEED refined with the DEMETER pipeline (Heinken et al. 2023, PMID 36658342).

The model has 2165 reactions, 2094 metabolites and 1649 genes. Metabolites by compartment: cytosol 1766, extracellular space 164, periplasm 164.

Subsystems (reactions, genes):
- Transport, periplasmatic: 344, 0
- Glycerophospholipid metabolism: 197, 80
- Exchange/demand reaction: 179, 119
- Fatty acid synthesis: 160, 99
- Nucleotide interconversion: 74, 65
- Xenobiotics metabolism: 62, 74
- Valine, leucine, and isoleucine metabolism: 42, 98
- Arginine and proline metabolism: 41, 69
- Cell wall biosynthesis: 38, 39
- Folate metabolism: 30, 42
- Fatty acid oxidation: 30, 59
- Vitamin B12 metabolism: 30, 30
- Lipopolysaccharide biosynthesis: 30, 23
- Flavonoid, isoflavonoid, and polyphenol metabolism: 30, 30
- Methionine and cysteine metabolism: 29, 60
- Phenylalanine metabolism: 29, 56
- Reactions with no subsystem: 28, 27
- Glycolysis/gluconeogenesis: 26, 54
- Citric acid cycle: 22, 26
- Glyoxylate and dicarboxylate metabolism: 22, 43
- Tyrosine metabolism: 21, 62
- Pentose phosphate pathway: 21, 30
- Pyruvate metabolism: 21, 49
- Glycine, serine, alanine, and threonine metabolism: 21, 54
- Histidine metabolism: 21, 39
- Terpenoid backbone biosynthesis: 21, 19
- Pyrimidine catabolism: 20, 26
- Lysine metabolism: 20, 25
- Tryptophan metabolism: 19, 52
- Peptide metabolism: 19, 9
- NAD metabolism: 19, 32
- Benzoate degradation: 18, 27
- Propanoate metabolism: 18, 63
- Butanoate metabolism: 16, 49
- Pentose and glucuronate interconversions: 15, 25
- Vitamin B6 metabolism: 15, 34
- Miscellaneous: 15, 49
- Ubiquinone and other terpenoid-quinone biosynthesis: 15, 15
- Fructose and mannose metabolism: 15, 28
- Glutathione metabolism: 14, 29
- Sulfur metabolism: 14, 32
- Vitamin B2 metabolism: 14, 26
- Inositol phosphate metabolism: 13, 17
- Glutamate metabolism: 13, 15
- Aminosugar metabolism: 13, 19
- Thiamine metabolism: 13, 20
- CoA synthesis: 12, 13
- Purine synthesis: 12, 14
- Urea cycle: 11, 22
- Alanine and aspartate metabolism: 11, 34
- Aminobenzoate degradation: 10, 17
- Beta-alanine metabolism: 9, 18
- Purine catabolism: 9, 29
- Drug metabolism: 9, 3
- Pyrimidine synthesis: 9, 20
- Heme synthesis: 9, 9
- N-glycan degradation: 8, 7
- Biotin metabolism: 8, 13
- Starch and sucrose metabolism: 8, 12
- Sphingolipid metabolism: 7, 3
- Vitamin A metabolism: 7, 14
- Ascorbate and aldarate metabolism: 6, 12
- O-glycan degradation: 6, 3
- Galactose metabolism: 5, 8
- Tetrahydrobiopterin metabolism: 5, 6
- Cholesterol metabolism: 5, 7
- Nitrogen metabolism: 5, 4
- Others: 5, 10
- Unassigned: 5, 6
- Nucleotide sugar metabolism: 4, 9
- Phenylpropanoid biosynthesis: 4, 2
- Bile acid metabolism: 4, 10
- Methane metabolism: 4, 3
- Naphthalene degradation: 4, 7
- Zeatin biosynthesis: 3, 4
- Tropane, piperidine and pyridine alkaloid biosynthesis: 3, 2
- Nucleotide salvage pathway: 3, 7
- Steroid metabolism: 3, 13
- Squalene and cholesterol synthesis: 3, 5
- Geraniol degradation: 3, 12
- Fatty acid biosynthesis: 3, 9
- Taurine and hypotaurine metabolism: 3, 5
- Primary amine metabolism: 3, 7
- D-Arginine and D-ornithine metabolism: 3, 3
- Selenoamino acid metabolism: 3, 4
- ROS detoxification: 3, 14
- Biosynthesis of 12-, 14- and 16-membered macrolides: 2, 1
- Polycyclic aromatic hydrocarbon degradation: 2, 6
- C5-branched dibasic acid metabolism: 2, 6
- Fluorobenzoate degradation: 2, 4
- Toluene degradation: 2, 10
- Indole alkaloid biosynthesis: 2, 2
- Atrazine degradation: 2, 4
- Oxidative phosphorylation: 2, 3
- Diterpenoid biosynthesis: 2, 6
- tRNA Charging: 2, 3
- Xylene degradation: 2, 1
- Histone phosphorylation: 2, 4
- Limonene and pinene degradation: 2, 2
- Isoquinoline alkaloid biosynthesis: 2, 2
- Carbon fixation pathways in prokaryotes: 1, 24
- Plant polysaccharide degradation: 1, 1
- Transport, extracellular: 1, 0
- Diphthamide synthesis: 1, 2
- Nicotine degradation: 1, 1
- Arachidonic acid metabolism: 1, 2
- Biosynthesis of siderophore group nonribosomal peptides: 1, 2
- Oxalate metabolism: 1, 1
- Cyanoamino acid metabolism: 1, 2
- Aminophosphonate metabolism: 1, 2
- Phosphonate and phosphinate metabolism: 1, 1
- Carbon fixation in photosynthetic organisms: 1, 1
- Bile acid synthesis: 1, 7